Organism: Brassica rapa

Inferred computationally, by protein orthology, from the curated rice pathway; names of forms and residue numbers follow that pathway's proteins.

Steps (the source gives no order; links and order are inferred where one step's product is used by another):

1. Sedoheptulose-bisphosphatase
Equation: H2O + D-sedoheptulose-1,7-bisphosphate => Pi + D-sedoheptulose-7-phosphate
Takes place in: plastid stroma
Enzyme or catalyst: Homologues of Fructose-1,6-bisphosphatase (LOC_Os04g16680), sedoheptulose-bisphosphatase activity (EC 3.1.3.37)
Where:
  D-sedoheptulose-1,7-bisphosphate = sedoheptulose 1,7-bisphosphate(4-)
  D-sedoheptulose-7-phosphate = sedoheptulose 7-phosphate(2-)
  Homologues of Fructose-1,6-bisphosphatase (LOC_Os04g16680) = any of A07p028770.1_BraROA, A09p061590.1_BraROA, A04p005100.1_BraROA
Leads to: step 2

2. Transketolase
Equation: D-glyceraldehyde-3-phosphate + D-sedoheptulose-7-phosphate => D-ribose-5-phosphate + D-xylulose-5-phosphate
Takes place in: plastid stroma
Enzyme or catalyst: Homologues of transketolase (LOC_OS06G04270.1), transketolase activity (EC 2.2.1.1)
Where:
  D-glyceraldehyde-3-phosphate = glyceraldehyde 3-phosphate
  D-ribose-5-phosphate = aldehydo-D-ribose 5-phosphate
  Homologues of transketolase (LOC_OS06G04270.1) = any of A05p006570.1_BraROA, A09p066240.1_BraROA, A04p001780.1_BraROA
Leads to: step 12, step 3

3. Ribose 5-phosphate epimerase
Equation: D-ribose-5-phosphate => D-ribulose-5-phosphate
Takes place in: plastid stroma
Enzyme or catalyst: Ribose-5-phosphate isomerase, ribose-5-phosphate isomerase activity (EC 5.3.1.6)
Where:
  Ribose-5-phosphate isomerase = any of A06p056010.1_BraROA, Homologues of ribose-5-phosphate isomerase A (LOC_OS07G08030.1)
  Homologues of ribose-5-phosphate isomerase A (LOC_OS07G08030.1) = any of A01p057620.1_BraROA, A05p052550.1_BraROA
Leads to: step 4

4. Phosphoribulokinase
Equation: D-ribulose-5-phosphate + ATP => D-ribulose-1,5-bisphosphate + ADP
Takes place in: plastid stroma
Enzyme or catalyst: Homologues of phosphoribulokinase/Uridine kinase family protein (LOC_OS02G47020.1), phosphoribulokinase activity (EC 2.7.1.19)
Where:
  D-ribulose-1,5-bisphosphate = D-ribose 1,5-bisphosphate
  Homologues of phosphoribulokinase/Uridine kinase family protein (LOC_OS02G47020.1) = any of A08p014230.1_BraROA, A05p034150.1_BraROA, A09p044270.1_BraROA
Leads to: step 5

5. Ribulose-bisphosphate carboxylase
Equation: D-ribulose-1,5-bisphosphate + CO2 + H2O => 3PG + H+
Takes place in: plastid stroma
Enzyme or catalyst: Homologues of ribulose bisphosphate carboxylase small chain (LOC_OS12G17600.1), ribulose-bisphosphate carboxylase activity (EC 4.1.1.39)
Where:
  3PG = 3-phosphonato-D-glycerate(3-)
  Homologues of ribulose bisphosphate carboxylase small chain (LOC_OS12G17600.1) = any of A04p015300.1_BraROA, A04p015380.1_BraROA, A04p020480.1_BraROA, A04p015280.1_BraROA, A02p020690.1_BraROA, A02p020720.1_BraROA, A07p025590.1_BraROA
Leads to: step 6

6. 1,3-bisphospho-D-glycerate + ADP <=> 3-phosphoglycerate + ATP
Equation: 3PG + ATP => ADP + 1,3-Bisphospho-D-glycerate
Takes place in: plastid stroma
Enzyme or catalyst: phosphoglycerate kinase, phosphoglycerate kinase activity (EC 2.7.2.3)
Where:
  1,3-Bisphospho-D-glycerate = 3-phosphonato-D-glyceroyl phosphate(4-)
  phosphoglycerate kinase = any of Homologues of phosphoglycerate kinase (LOC_Os01g58610), Homologues of phosphoglycerate kinase (LOC_OS02G07260.1)
  Homologues of phosphoglycerate kinase (LOC_Os01g58610) = any of A05p046740.1_BraROA, A03p039930.1_BraROA, A01g510710.1_BraROA
  Homologues of phosphoglycerate kinase (LOC_OS02G07260.1) = any of A07p051620.1_BraROA, A02p031340.1_BraROA, A07g507100.1_BraROA, A07p033520.1_BraROA
Follows, from another pathway: D-glyceraldehyde 3-phosphate + NAD+ + orthophosphate <=> 1,3-bisphospho-D-glycerate + NADH + H+ [cytosol]
Leads to: step 7

7. Glyceraldehyde-3-phosphate dehydrogenase (NAD(P)) (phosphorylating)
Equation: 1,3-Bisphospho-D-glycerate + NAD(P)H => D-glyceraldehyde-3-phosphate + NAD(P)+ + Pi
Takes place in: plastid stroma
Enzyme or catalyst: Homologues of GAPA (LOC_OS04G38600.1), glyceraldehyde-3-phosphate dehydrogenase (phosphorylating, [NAD(P)+] ) activity (EC 1.2.1.59)
Where:
  NAD(P)H = any of NADH, NADPH
  NAD(P)+ = any of NAD+, NADP+
  Homologues of GAPA (LOC_OS04G38600.1) = any of A02p049550.1_BraROA, A06p010080.1_BraROA, A06p050410.1_BraROA, A09g518830.1_BraROA
Follows, from another pathway: 1,3-bisphospho-D-glycerate + ADP <=> 3-phosphoglycerate + ATP [cytosol]
Leads to: step 2, step 8, step 9, step 11

8. D-glyceraldehyde 3-phosphate <=> dihydroxyacetone phosphate
Equation: D-glyceraldehyde-3-phosphate => DHAP
Takes place in: plastid stroma
Enzyme or catalyst: Triosephosphate isomerase, triose-phosphate isomerase activity (EC 5.3.1.1)
Where:
  DHAP = glycerone phosphate(2-)
  Triosephosphate isomerase = any of A09p072110.1_BraROA, Homologues of Triosephosphate isomerase (LOC_Os01g62420)
  Homologues of Triosephosphate isomerase (LOC_Os01g62420) = any of A09p061120.1_BraROA, A04g501060.1_BraROA, A04p005410.1_BraROA
Follows, from another pathway: Fructose 1,6-bisphosphate <=> dihydroxyacetone phosphate + glyceraldehyde 3-phosphate [cytosol]
Leads to: step 9

9. Fructose 1,6-bisphosphate <=> dihydroxyacetone phosphate + glyceraldehyde 3-phosphate
Equation: DHAP + D-glyceraldehyde-3-phosphate => D-Fructose 1,6-bisphosphate
Takes place in: plastid stroma
Enzyme or catalyst: fructose-bisphospate aldolase, fructose-bisphosphate aldolase activity (EC 4.1.2.13)
Where:
  D-Fructose 1,6-bisphosphate = beta-D-fructofuranose 1,6-bisphosphate(4-)
  fructose-bisphospate aldolase = any of A06p015580.1_BraROA, A02p045600.1_BraROA, Homologues of fructose-bisphospate aldolase (LOC_OS01G67860.1)
  Homologues of fructose-bisphospate aldolase (LOC_OS01G67860.1) = any of A10p039700.1_BraROA, A07p027350.1_BraROA, A04g504060.1_BraROA, A09p058530.1_BraROA
Follows, from another pathway: D-glyceraldehyde 3-phosphate + NAD+ + orthophosphate <=> 1,3-bisphospho-D-glycerate + NADH + H+ [cytosol]
Leads to: step 10

10. Fructose-bisphosphatase
Equation: D-Fructose 1,6-bisphosphate + H2O => Fru(6)P + Pi
Takes place in: plastid stroma
Enzyme or catalyst: fructose-1,6-bisphosphatase, fructose 1,6-bisphosphate 1-phosphatase activity (EC 3.1.3.11)
Where:
  Fru(6)P = D-fructofuranose 6-phosphate(2-)
  fructose-1,6-bisphosphatase = any of Homologues of fructose-1,6-bisphosphatase (LOC_OS03G16050.1), A06p038350.1_BraROA
  Homologues of fructose-1,6-bisphosphatase (LOC_OS03G16050.1) = any of A09p059670.1_BraROA, A04p006920.1_BraROA
Follows, from another pathway: Fructose 1,6-bisphosphate <=> dihydroxyacetone phosphate + glyceraldehyde 3-phosphate [cytosol]
Leads to: step 11

11. Transketolase
Equation: Fru(6)P + D-glyceraldehyde-3-phosphate => D-xylulose-5-phosphate + D-erythrose-4-phosphate
Takes place in: plastid stroma
Enzyme or catalyst: Homologues of transketolase (LOC_OS06G04270.1), transketolase activity (EC 2.2.1.1)
Leads to: step 12

12. ribulose phosphate 3-epimerase
Equation: D-xylulose-5-phosphate => D-ribulose-5-phosphate
Takes place in: plastid stroma
Enzyme or catalyst: ribulose-phosphate 3-epimerase, D-ribulose-phosphate 3-epimerase activity (EC 5.1.3.1)
Where:
  ribulose-phosphate 3-epimerase = any of A09p015290.1_BraROA, A03p050360.1_BraROA
Leads to: step 4

Genes (45): A01g510710.1_BraROA, A01p057620.1_BraROA, A02p020690.1_BraROA, A02p020720.1_BraROA, A02p031340.1_BraROA, A02p045600.1_BraROA, A02p049550.1_BraROA, A03p039930.1_BraROA, A03p050360.1_BraROA, A04g501060.1_BraROA, A04g504060.1_BraROA, A04p001780.1_BraROA, A04p005100.1_BraROA, A04p005410.1_BraROA, A04p006920.1_BraROA, A04p015280.1_BraROA, A04p015300.1_BraROA, A04p015380.1_BraROA, A04p020480.1_BraROA, A05p006570.1_BraROA, A05p034150.1_BraROA, A05p046740.1_BraROA, A05p052550.1_BraROA, A06p010080.1_BraROA, A06p015580.1_BraROA, A06p038350.1_BraROA, A06p050410.1_BraROA, A06p056010.1_BraROA, A07g507100.1_BraROA, A07p025590.1_BraROA, A07p027350.1_BraROA, A07p028770.1_BraROA, A07p033520.1_BraROA, A07p051620.1_BraROA, A08p014230.1_BraROA, A09g518830.1_BraROA, A09p015290.1_BraROA, A09p044270.1_BraROA, A09p058530.1_BraROA, A09p059670.1_BraROA, A09p061120.1_BraROA, A09p061590.1_BraROA, A09p066240.1_BraROA, A09p072110.1_BraROA, A10p039700.1_BraROA

These steps make up the pathway: Calvin cycle
Plant Reactome R-BRA-1119519; GO: reductive pentose-phosphate cycle (GO:0019253)

Parent pathway: Carbohydrate metabolism